Organism: Beta vulgaris subsp. vulgaris
Source: MapMan bin assignment (MapMan store resource 534)

Genes assigned to this bin (1):
- bv3_065490_nptx

MapMan bin: Photosynthesis > photophosphorylation > photosystem I > PS-I complex > component PsaG
Identifier: 1.1.4.2.7
Parent bin: Photosynthesis > photophosphorylation > photosystem I > PS-I complex
